Arginine and proline metabolism in Lentilactobacillus parakefiri
Subsystem of Lactobacillus parakefiri strain OG2 (Tjmoutinho/Lactobacillus), a genome-scale metabolic model of Lentilactobacillus parakefiri. It holds 21 reactions and 20 genes.
The model file names no subsystems; reactions are grouped by the subsystem or pathway that their identifiers have in BiGG, VMH, KEGG or MetaCyc, so a group may be only a fragment of its pathway.

- H2O + H+ + Creatinine ⇌ NH3 + N-Methylhydantoin in the cytosol. Creatinine iminohydrolase (EC 3.5.4.1, 3.5.4.21), encoded by 152332_._4_._peg_._2397.
- H2O + NADP + gamma-glutamyl-gamma-butyraldehyde → NADPH + 2 H+ + gamma-Glutamyl-GABA in the cytosol. gamma-glutamyl-gamma aminobutyric acid dehydrogenase (EC 1.2.1.-), encoded by 152332_._4_._peg_._2399.
- H2O + L-Arginine → NH3 + Citrulline in the cytosol. L-Arginine iminohydrolase (EC 3.5.3.6), encoded by (152332_._4_._peg_._2217 or 152332_._4_._peg_._869) or (152332_._4_._peg_._2217 or 152332_._4_._peg_._869).
- 2-Oxoglutarate + N-Acetylornithine ⇌ L-Glutamate + 2-Acetamido-5-oxopentanoate in the cytosol. N2-Acetyl-L-ornithine:2-oxoglutarate aminotransferase (EC 2.6.1.11), encoded by 152332_._4_._peg_._1440.
- ATP + L-Glutamate ⇌ ADP + L-Glutamyl 5-phosphate in the cytosol. ATP:L-glutamate 5-phosphotransferase (EC 2.7.2.11), encoded by 152332_._4_._peg_._2789.
- NADPH + H+ + L-Glutamyl 5-phosphate → NADP + Phosphate + L-Glutamate5-semialdehyde in the cytosol. L-glutamate-5-semialdehyde:NADP+ 5-oxidoreductase (phosphorylating) (EC 1.2.1.41), encoded by 152332_._4_._peg_._2788.
- L-Glutamate5-semialdehyde → H2O + H+ + 1-Pyrroline-5-carboxylate in the cytosol. L-glutamate 5-semialdehyde dehydratase (spontaneous), no gene assigned.
- NADP + L-Proline ⇌ NADPH + 2 H+ + 1-Pyrroline-5-carboxylate in the cytosol. L-Proline:NADP+ 5-oxidoreductase (EC 1.5.1.2), encoded by 152332_._4_._peg_._248.
- NAD + L-Proline ⇌ NADH + 2 H+ + 1-Pyrroline-5-carboxylate in the cytosol. L-Proline:NAD+ 5-oxidoreductase (EC 1.5.1.2), encoded by 152332_._4_._peg_._248.
- Acetyl-CoA + L-Glutamate → CoA + H+ + N-Acetyl-L-glutamate in the cytosol. Acetyl-CoA:L-glutamate N-acetyltransferase (EC 2.3.1.1), encoded by 152332_._4_._peg_._1437.
- L-Glutamate + N-Acetylornithine ⇌ Ornithine + N-Acetyl-L-glutamate in the cytosol. N2-Acetyl-L-ornithine:L-glutamate N-acetyltransferase (EC 2.3.1.35), encoded by 152332_._4_._peg_._1437.
- Ornithine + H+ → CO2 + Putrescine in the cytosol. L-ornithine carboxy-lyase (putrescine-forming) (EC 4.1.1.17), encoded by 152332_._4_._peg_._2406.
- Ornithine + Carbamoylphosphate → Phosphate + H+ + Citrulline in the cytosol. Carbamoyl-phosphate:L-ornithine carbamoyltransferase (EC 2.1.3.3), encoded by 152332_._4_._peg_._2218 or 152332_._4_._peg_._2316 or 152332_._4_._peg_._2509.
- ATP + N-Acetyl-L-glutamate ⇌ ADP + n-acetylglutamyl-phosphate in the cytosol. ATP:N-acetyl-L-glutamate 5-phosphotransferase (EC 2.7.2.8), encoded by 152332_._4_._peg_._1438 or 152332_._4_._peg_._1438.
- NADPH + H+ + n-acetylglutamyl-phosphate → NADP + Phosphate + 2-Acetamido-5-oxopentanoate in the cytosol. N-acetyl-L-glutamate-5-semialdehyde:NADP+ 5-oxidoreductase (phosphrylating) (EC 1.2.1.38), encoded by 152332_._4_._peg_._1436.
- H2O + 4-Guanidinobutanamide → NH3 + 4-Guanidinobutanoate in the cytosol. 4-Guanidinobutanamide amidohydrolase (EC 3.5.1.4), encoded by 152332_._4_._peg_._2709.
- H2O + 4-Guanidinobutanoate ⇌ Urea + GABA in the cytosol. 4-Guanidinobutanoate amidinohydrolase (EC 3.5.3.7), encoded by 152332_._4_._peg_._44.
- H2O + NAD + 4-Aminobutanal → NADH + 2 H+ + GABA in the cytosol. 4-aminobutanal:NAD+ 1-oxidoreductase (EC 1.2.1.-, 1.2.1.19, 1.2.1.3), encoded by 152332_._4_._peg_._2399 or 152332_._4_._peg_._2086.
- H2O + NAD + gamma-glutamyl-gamma-butyraldehyde → NADH + 2 H+ + gamma-Glutamyl-GABA in the cytosol. rxn05126 (EC 1.2.1.-), encoded by 152332_._4_._peg_._2399.
- 2 H2O + 2 H+ + N2-Succinyl-L-arginine → CO2 + 2 NH3 + N2-Succinyl-L-ornithine in the cytosol. N2-succinyl-L-arginine iminohydrolase (decarboxylating) (EC 2.6.1.69, 3.5.3.23), encoded by 152332_._4_._peg_._2217 or 152332_._4_._peg_._869.
- H2O + Agmatine → NH3 + N-Carbamoylputrescine in the cytosol. Agmatine iminohydrolase (EC 3.5.3.12), encoded by 152332_._4_._peg_._1509 or 152332_._4_._peg_._1511.

Genes: 152332_._4_._peg_._2789, 152332_._4_._peg_._1437, 152332_._4_._peg_._2397, 152332_._4_._peg_._2406, 152332_._4_._peg_._2399, 152332_._4_._peg_._2217, 152332_._4_._peg_._869, 152332_._4_._peg_._1440, 152332_._4_._peg_._2709, 152332_._4_._peg_._44, 152332_._4_._peg_._1438, 152332_._4_._peg_._248, 152332_._4_._peg_._2086, 152332_._4_._peg_._2788, 152332_._4_._peg_._1436, 152332_._4_._peg_._1509, 152332_._4_._peg_._1511, 152332_._4_._peg_._2218, 152332_._4_._peg_._2316, 152332_._4_._peg_._2509